Organism: Erysipelothrix rhusiopathiae ATCC 19414. Proteins placed by automatic annotation (unreviewed entries).

Sub-pathway: phosphatidylglycerol from CDP-diacylglycerol
Step 1 of 2: CDP-diacylglycerol--glycerol-3-phosphate 1-phosphatidyltransferase (EC 2.7.8.5). Genes: pgsA (HMPREF0357_10201, E7FUK1)
  a CDP-1,2-diacyl-sn-glycerol + sn-glycerol 3-phosphate = a 1,2-diacyl-sn-glycero-3-phospho-(1'-sn-glycero-3'-phosphate) + CMP + H(+) [RHEA:12593]

Pathway: phosphatidylglycerol biosynthesis (phospholipid metabolism) in Erysipelothrix rhusiopathiae ATCC 19414.
